NAD biosynthesis in Pseudopuniceibacterium antarcticum HQ09

Genome GCF_014899185.1 (Alphaproteobacteria); 4 of 9 orthologous groups present.

- PncB, Nicotinate phosphoribosyltransferase (COG1488; EC 6.3.4.21): F3W81_RS14205 (WP_193079786.1, 430 aa)
- NadD, Nicotinate mononucleotide adenylyltransferase (COG1057; EC 2.7.7.18): F3W81_RS12170 (WP_226941663.1, 202 aa)
- NadE, NAD+ synthase (COG0171; EC 6.3.1.5): F3W81_RS18170 (WP_193080800.1, 552 aa)
- PncC, Nicotinamide mononucleotide deamidase (COG1546; EC 3.5.1.42): F3W81_RS03460 (WP_226941834.1, 169 aa)
Not found in this genome: NadB (COG0029), NadA (COG0379), NadC (COG0157), NadR (COG1056), NadR3 (COG3172)
